Pyridoxal 5'-phosphate biosynthesis in Cryobacterium adonitolivorans

Class: Cofactor biosynthesis. Proteins placed by automatic annotation (unreviewed entries).

Member: pyridoxal 5'-phosphate synthase (glutamine hydrolyzing) (EC 4.3.3.6). Genes: pdxS (E3O42_05280, A0A4R8W7P7)
  aldehydo-D-ribose 5-phosphate + D-glyceraldehyde 3-phosphate + L-glutamine = pyridoxal 5'-phosphate + L-glutamate + phosphate + 3 H2O + H(+) [RHEA:31507]
Member: pyridoxal 5'-phosphate synthase (glutamine hydrolyzing) (EC 4.3.3.6); glutaminase (EC 3.5.1.2). Genes: pdxT (E3O42_05285, A0A4R8WBN8)
  aldehydo-D-ribose 5-phosphate + D-glyceraldehyde 3-phosphate + L-glutamine = pyridoxal 5'-phosphate + L-glutamate + phosphate + 3 H2O + H(+) [RHEA:31507]
  L-glutamine + H2O = L-glutamate + NH4(+) [RHEA:15889]
